One subsystem of EMBL GEMs Methylococcus capsulatus str Bath, a genome-scale metabolic model of Methylococcus capsulatus str Bath: 12 reactions and 19 genes.
The model file names no subsystems; reactions are grouped by the subsystem or pathway that their identifiers have in BiGG, VMH, KEGG or MetaCyc, so a group may be only a fragment of its pathway.

- Cys-Gly + H2O -> L-Cysteine + Glycine in the cytosol. Alanyl aminopeptidase (cys-gly) (EC 3.4.13.18), encoded by WP_010959611.1 or WP_010960101.1 or WP_010961342.1.
- L-Cysteine + H2O -> Hydrogen sulfide + Ammonium + Pyruvate in the cytosol. Cysteine Desulfhydrase (EC 4.4.1.8), encoded by WP_081423433.1.
- O-Acetyl-L-serine + Hydrogen sulfide -> Acetate + L-Cysteine + H+ in the cytosol. Cysteine synthase (EC 2.5.1.65), encoded by WP_010960323.1 or WP_010961148.1.
- L-Cysteine -> L-Alanine + Sulfur in the cytosol. Cysteine desulfurase, encoded by WP_010959611.1.
- ATP + GTP + H2O + Sulfate -> Adenosine 5'-phosphosulfate + GDP + Phosphate + Diphosphate in the cytosol. Sulfate adenyltransferase (EC 2.7.7.4), encoded by WP_010960359.1.
- Adenosine 5'-phosphosulfate + ATP -> ADP + H+ + 3'-Phosphoadenylyl sulfate in the cytosol. Adenylyl-sulfate kinase (EC 2.7.1.25), encoded by WP_010960467.1 or WP_010961436.1.
- 3'-Phosphoadenylyl sulfate + Reduced thioredoxin -> 2 H+ + Adenosine 3',5'-bisphosphate + Sulfite + Oxidized thioredoxin in the cytosol. Phosphoadenylyl-sulfate reductase (thioredoxin) (EC 1.8.4.8), encoded by WP_010959429.1 or WP_010961373.1.
- H2O + Adenosine 3',5'-bisphosphate -> AMP + Phosphate in the cytosol. 3',5'-bisphosphate nucleotidase (EC 3.1.3.7), encoded by WP_010962173.1.
- Glutaredoxin (reduced) + 3'-Phosphoadenylyl sulfate -> Glutaredoxin (oxidized) + 2 H+ + Adenosine 3',5'-bisphosphate + Sulfite in the cytosol. Phosphoadenylyl-sulfate reductase (glutaredoxin) (EC 1.8.4.8), encoded by WP_010961321.1 or WP_010961372.1.
- Acetyl-CoA + L-Serine <-> O-Acetyl-L-serine + Coenzyme A in the cytosol. Serine O-acetyltransferase (EC 2.3.1.30), encoded by WP_010960553.1 or WP_010960712.1 or WP_010961083.1 or WP_010961825.1 or WP_081423395.1.
- O-Acetyl-L-serine + Thiosulfate -> Acetate + S-Sulfo-L-cysteine in the cytosol. O-acetyl-L-serine sulfhydrylase (EC 2.5.1.47), encoded by WP_010961148.1.
- 2 Reduced glutathione + S-Sulfo-L-cysteine -> L-Cysteine + Oxidized glutathione + H+ + Sulfite in the cytosol. S-sulfo-L-cysteine sulfite lyase, no gene assigned.

Genes: WP_010960467.1, WP_010961436.1, WP_010959611.1, WP_010960101.1, WP_010961342.1, WP_010962173.1, WP_081423433.1, WP_010960323.1, WP_010961148.1, WP_010959429.1, WP_010961373.1, WP_010961321.1, WP_010961372.1, WP_010960359.1, WP_010960553.1, WP_010960712.1, WP_010961083.1, WP_010961825.1, WP_081423395.1

Subsystem: Cysteine Metabolism